Heme O biosynthesis in Paenibacillus anaericanus

Class: Porphyrin-containing compound metabolism. Proteins placed by automatic annotation (unreviewed entries).

Sub-pathway: heme O from protoheme
Step 1 of 1: heme o synthase (EC 2.5.1.141). Genes: ctaB (EJP82_01965, A0A3S1CC00)
  heme b + (2E,6E)-farnesyl diphosphate + H2O = Fe(II)-heme o + diphosphate [RHEA:28070]
